Organism: Citrus clementina
Source: MapMan bin assignment (PLAZA 5.0)

Hexose transporter (4):
LOC18037579, LOC18038790, LOC18050941, LOC18055965

Hexose transporter (2):
LOC18049750, LOC18035593

Inositol transporter (3):
LOC18051863, LOC18051001, LOC18046841

Monosaccharide transporter (2):
- LOC18033968 (monosaccharide-sensing protein 2)
- LOC18040641 (monosaccharide-sensing protein 2)

Monosaccharide transporter (11):
- LOC18032331 (sugar transporter ERD6-like 16)
- LOC18036954 (sugar transporter ERD6-like 6)
- LOC18040494 (sugar transporter ERD6-like 5)
- LOC18040495 (sugar transporter ERD6-like 10)
- LOC18040562 (sugar transporter ERD6-like 10)
- LOC18041066 (sugar transporter ERD6-like 5)
- LOC18041688 (sugar transporter ERD6-like 5)
- LOC18042925 (sugar transporter ERD6-like 6)
- LOC18046354 (sugar transporter ERD6-like 7)
- LOC18046355 (sugar transporter ERD6-like 7)
- LOC18046357 (sugar transporter ERD6-like 7)

Monosaccharide transporter (25):
- Ciclev10006610m.g
- Ciclev10006632m.g
- Ciclev10007139m.g
- LOC18031297 (hexose carrier protein HEX6)
- LOC18031330 (hexose carrier protein HEX6)
- LOC18031513 (hexose carrier protein HEX6)
- LOC18031518 (hexose carrier protein HEX6)
- LOC18031519 (sugar transport protein 13)
- LOC18031593 (sugar transport protein 8)
- LOC18031596 (hexose carrier protein HEX6)
- LOC18031648 (sugar transport protein 8)
- LOC18031790 (hexose carrier protein HEX6)
- LOC18031918 (hexose carrier protein HEX6)
- LOC18032006 (hexose carrier protein HEX6)
- LOC18032153 (hexose carrier protein HEX6)
- LOC18032180 (hexose carrier protein HEX6)
- LOC18033736 (sugar transport protein 8)
- LOC18034235 (sugar transport protein 5)
- LOC18034377 (sugar carrier protein C)
- LOC18035010 (sugar carrier protein C)
- LOC18038796 (sugar carrier protein C)
- LOC18043829 (sugar transport protein 10)
- LOC18052160 (sugar carrier protein C)
- LOC18054312 (sugar carrier protein A)
- LOC18055947 (sugar transport protein 14)

Polyol/monosaccharide transporter (6):
- LOC18055895 (polyol transporter 5)
- LOC18035365 (polyol transporter 5)
- LOC18053333 (probable polyol transporter 4)
- LOC18037127 (probable polyol transporter 6)
- LOC18033863 (polyol transporter 5)
- LOC18055894 (probable polyol transporter 6)

MapMan bin: Solute transport > carrier-mediated transport > MFS superfamily > SP family
Identifier: 24.2.2.1
Parent bin: Solute transport > carrier-mediated transport > MFS superfamily
Child terms with annotated genes: Solute transport > carrier-mediated transport > MFS superfamily > SP family > hexose transporter (SGB/GlcT) (4); Solute transport > carrier-mediated transport > MFS superfamily > SP family > hexose transporter (VGT) (2); Solute transport > carrier-mediated transport > MFS superfamily > SP family > inositol transporter (INT) (3); Solute transport > carrier-mediated transport > MFS superfamily > SP family > monosaccharide transporter (AZT) (2); Solute transport > carrier-mediated transport > MFS superfamily > SP family > monosaccharide transporter (ERD6) (11); Solute transport > carrier-mediated transport > MFS superfamily > SP family > monosaccharide transporter (STP) (25); Solute transport > carrier-mediated transport > MFS superfamily > SP family > polyol/monosaccharide transporter (PLT) (6)
